Organism: Zea mays CML103
Source: MaizeGDB_E2P2_CML103 E2P2 pathway table (computationally predicted pathway/genome database)

Reactions in order:
1. a CDP-diacylglycerol + L-serine => CMP + a phosphatidylserine + H+ (EC 2.7.8.8)
   enzyme: CDP-diacylglycerol--serine O-phosphatidyltransferase, encoded by Zm00021ab069210, Zm00021ab104160, Zm00021ab126930, Zm00021ab225270, Zm00021ab257830, Zm00021ab299750, Zm00021ab340470, Zm00021ab349250
2. a phosphatidylethanolamine + L-serine <=> a phosphatidylserine + ethanolamine (EC 2.7.8.29)
   no enzyme is linked to this step in the database
3. a CDP-diacylglycerol + myo-inositol => a 1-phosphatidyl-1D-myo-inositol + CMP + H+ (EC 2.7.8.11)
   enzyme: CDP-diacylglycerol--inositol 3-phosphatidyltransferase, encoded by Zm00021ab278590, Zm00021ab396140

Genes (10): Zm00021ab069210, Zm00021ab104160, Zm00021ab126930, Zm00021ab225270, Zm00021ab257830, Zm00021ab299750, Zm00021ab340470, Zm00021ab349250, Zm00021ab278590, Zm00021ab396140

This is the pathway superpathway of phospholipid biosynthesis II (plants)

Identifier: PHOSLIPSYN2-PWY
Synonyms: phosphoglyceride biosynthesis
Pathway class: Phospholipid Biosynthesis
Evidence in the reference record: author statement

Summary (from the reference record of this pathway):
Phospholipids are the major structural components of biological membranes. Some phospholipids (i.e. phosphatidylinositol) also serve as important lipid-signaling molecules. In plants, phospholipids predominate extra-chloroplast membranes including the plasma membrane, mitochondria membrane, endoplasmic reticulum, and microsomal membrane, with phosphatidylcholine and phosphatidylethanolamine being the major constituents. On the other hand, glycolipids predominate chloroplast envolope and thylakoid membranes. Phosphatidylglycerol is the only phospholipid found in chloroplast thylakoids, and is critical for the structural and functional integrity of the thylakoid membranes. Phospholipids are mostly synthesized in the endoplasmic reticulum membrane. Once synthesized, they are transported to other phospholipid containing membranes. However, genetic and biochemical evidence has demonstrated that phosphatidylglycerol can be synthesized in the plastids[PMID 16774646]. In addition, mitochondria also contain enzymes for phospholipid synthesis, thus we cannot rule out the possibility that phospholipids can be synthesized there.
